Purine salvage in Methanolobus zinderi DSM 21339

Genome GCF_013388255.1 (Euryarchaeota); 3 of 5 orthologous groups present.

- XapA, Purine nucleoside phosphorylase (COG0005; EC 2.4.2.1): HWN40_RS01740 (WP_176964140.1, 287 aa), HWN40_RS06995 (WP_176965060.1, 265 aa)
  (1) a purine D-ribonucleoside + phosphate = a purine nucleobase + alpha-D-ribose 1-phosphate. (2) a purine 2'-deoxy-D-ribonucleoside + phosphate = a purine nucleobase + 2-deoxy-alpha-D-ribose 1-phosphate
- Apt, Adenine/guanine phosphoribosyltransferases (COG0503; EC 2.4.2.7): HWN40_RS11650 (WP_176965892.1, 184 aa)
  AMP + diphosphate = 5-phospho-alpha-D-ribose 1-diphosphate + adenine
- Hpt1, Hypoxanthine phosphoribosyltransferase (COG2236; EC  2.4.2.8;EC 2.4.2.22): HWN40_RS01735 (WP_176964139.1, 232 aa)
  IMP + diphosphate = hypoxanthine + 5-phospho-alpha-D-ribose 1-diphosphate; XMP + diphosphate = xanthine + 5-phospho-alpha-D-ribose 1-diphosphate
Not found in this genome: DeoD (COG0813), HptA (COG0634)
